Myo-inositol biosynthesis in Drymodes brunneopygia

Class: Polyol metabolism. Proteins placed by automatic annotation (unreviewed entries).

Sub-pathway: myo-inositol from D-glucose 6-phosphate
Step 1 of 2: inositol-3-phosphate synthase (EC 5.5.1.4). Genes: Isyna1a (DRYBRU_R14312, A0A7L3KPP7)
  D-glucose 6-phosphate = 1D-myo-inositol 3-phosphate [RHEA:10716]
Step 2 of 2: inositol-phosphate phosphatase (EC 3.1.3.25). Genes: Impa2 (DRYBRU_R06004, A0A7L3K7B6)
  a myo-inositol phosphate + H2O = myo-inositol + phosphate [RHEA:24056]

Not placed at a step:
Other members. Genes: Impa1 (DRYBRU_R02509, A0A7L3KE24)
